Pathway: Biotin metabolism - Actinospongiicola halichondriae
KEGG pathway ahai00780
Organism: Actinospongiicola halichondriae (Prokaryotes > Bacteria > Actinomycetota > Actinospongiicola)
Genes are placed on KEGG's reference pathway by orthology. The organism may not use every step.
Only part of this genome's gene assignments is listed here.
Class: Metabolism > Metabolism of cofactors and vitamins

Biotin (vitamin H or vitamin B7) is the essential cofactor of biotin-dependent carboxylases, such as pyruvate carboxylase and acetyl-CoA carboxylase. Mammals cannot synthesize biotin, while in bacteria, fungi, and plants it is synthesized from pimelate thioester through different pathways. In E. coli and many organisms, pimelate thioester is derived from malonyl-ACP. The pathway starts with the methylation to malonyl-ACP methyl ester, followed by the fatty acid chain elongation cycle to form pimeloyl-ACP methyl ester, which is then demethylated to form pimeloyl-ACP. Pimeloyl-ACP is converted to biotin through the final four steps in the biotin bicyclic ring assembly, which are conserved among biotin-producing organisms. In B. subtilis, biotin is derived from pimeloyl-ACP formed by oxidative cleavage of long-chain acyl-ACPs. Some bacteria synthesize biotin from pimeloyl-CoA derived from pimelate. Biotin is covalently attached to biotin-dependent carboxylase by biotin protein ligase, also known as holocarboxylase synthase in mammals, to form an active holocarboxylase. After degradation of the biotinylated carboxylase into biocytin, it is further degraded by biotinidase to release free biotin, which is recycled in holocarboxylase synthesis. Biotin is catabolized by beta-oxidation of the valeric acid side chain or oxidation of sulfur in the heterocyclic ring.

## Reactions
  Malonyl-[acp] methyl ester => 3-Ketoglutaryl-[acp] methyl ester. Malonyl-[acp] methyl ester + Malonyl-[acyl-carrier protein] <=> 3-Ketoglutaryl-[acp] methyl ester + CO2 + Acyl-carrier protein (R10115, EC 2.3.1.179). Catalysed by 3-oxoacyl-[acyl-carrier-protein] synthase II: AB8619_06885.
  3-Ketoglutaryl-[acp] methyl ester => 3-Hydroxyglutaryl-[acp] methyl ester. 3-Ketoglutaryl-[acp] methyl ester + NADPH + H+ <=> 3-Hydroxyglutaryl-[acp] methyl ester + NADP+ (R10116, EC 1.1.1.100). Catalysed by 3-oxoacyl-[acyl-carrier protein] reductase: AB8619_03265.
  Glutaryl-[acp] methyl ester => 3-Ketopimeloyl-[acp] methyl ester. Glutaryl-[acp] methyl ester + Malonyl-[acyl-carrier protein] <=> 3-Ketopimeloyl-[acp] methyl ester + CO2 + Acyl-carrier protein (R10119, EC 2.3.1.179). Catalysed by 3-oxoacyl-[acyl-carrier-protein] synthase II: AB8619_06885.
  3-Ketopimeloyl-[acp] methyl ester => 3-Hydroxypimeloyl-[acp] methyl ester. 3-Ketopimeloyl-[acp] methyl ester + NADPH + H+ <=> 3-Hydroxypimeloyl-[acp] methyl ester + NADP+ (R10120, EC 1.1.1.100). Catalysed by 3-oxoacyl-[acyl-carrier protein] reductase: AB8619_03265.
  7,8-Diaminononanoate => Dethiobiotin. ATP + 7,8-Diaminononanoate + CO2 <=> ADP + Orthophosphate + Dethiobiotin (R03182, EC 6.3.3.3). Catalysed by dethiobiotin synthetase: bioD (AB8619_04220).
  Dethiobiotin => Biotin. Dethiobiotin + Sulfur donor + 2 S-Adenosyl-L-methionine + 2 e- + 2 H+ <=> Biotin + 2 L-Methionine + 2 5'-Deoxyadenosine (R01078, EC 2.8.1.6). Catalysed by biotin synthase: bioB (AB8619_11055).
  8-Amino-7-(carboxyamino)nonanoate => Dethiobiotin. 8-Amino-7-(carboxyamino)nonanoate + ATP <=> Dethiobiotin + ADP + Orthophosphate (R12934, EC 6.3.3.3). Catalysed by dethiobiotin synthetase: bioD.
  Biotin => Biotinyl-5'-AMP. ATP + Biotin <=> Diphosphate + Biotinyl-5'-AMP (R01074, EC 6.3.4.15). Catalysed by BirA family transcriptional regulator, biotin operon repressor / biotin---[acetyl-CoA-carboxylase] ligase: AB8619_12615.
  Biotinyl-5'-AMP => Holo-[carboxylase]. Biotinyl-5'-AMP + Apo-[carboxylase] <=> AMP + Holo-[carboxylase] (R05145, EC 6.3.4.15). Catalysed by BirA family transcriptional regulator, biotin operon repressor / biotin---[acetyl-CoA-carboxylase] ligase: AB8619_12615.

## Modules complete in this genome
  Biotin biosynthesis, pimeloyl-ACP/CoA => biotin (M00123)
